MapMan bin: Photosynthesis > CAM/C4 photosynthesis > phosphoenolpyruvate (PEP) carboxylase activity > PEP carboxylase
Species: Asparagus officinalis
Database: MapMan bin assignment (PLAZA 5.0)
Identifier: 1.4.1.1
Parent bin: Photosynthesis > CAM/C4 photosynthesis > phosphoenolpyruvate (PEP) carboxylase activity

Genes assigned to this bin (5):
- evm.TU.AsparagusV1_05.1847.V1.1
- evm.TU.AsparagusV1_01.1379.V1.1
- evm.TU.AsparagusV1_01.440.V1.1
- evm.TU.AsparagusV1_01.1378.V1.1
- evm.TU.AsparagusV1_06.591.V1.1
